Organism: Paracoccus suum. Proteins placed by automatic annotation (unreviewed entries).

Member: cytochrome-c oxidase (EC 7.1.1.9). Genes: ctaD (DRW48_04720, A0A344PI73), ccoN (DRW48_13425, A0A344PPI6)
  4 Fe(II)-[cytochrome c] + O2 + 8 H(+)(in) = 4 Fe(III)-[cytochrome c] + 2 H2O + 4 H(+)(out) [RHEA:11436]
Other members. Genes: DRW48_07450 (A0A344PJI9), ccoP (DRW48_13440, A0A344PME5)

Pathway: oxidative phosphorylation (energy metabolism) in Paracoccus suum.
